Folate biosynthesis - Polaromonas naphthalenivorans
KEGG pathway pna00790
Organism: Polaromonas naphthalenivorans (Prokaryotes > Bacteria > Betaproteobacteria > Polaromonas)
Genes are placed on KEGG's reference pathway by orthology. The organism may not use every step.
Class: Metabolism > Metabolism of cofactors and vitamins

## Tetrahydrofolate biosynthesis, GTP => THF (module M00126, complete in this genome)
1) GTP => Formamidopyrimidine nucleoside triphosphate. GTP + H2O <=> Formamidopyrimidine nucleoside triphosphate (R00428, EC 3.5.4.16). Catalysed by GTP cyclohydrolase IA: Pnap_0912.
2) Formamidopyrimidine nucleoside triphosphate => 2,5-Diaminopyrimidine nucleoside triphosphate. Formamidopyrimidine nucleoside triphosphate + H2O <=> 2,5-Diaminopyrimidine nucleoside triphosphate + Formate (R05046, EC 3.5.4.16). Catalysed by GTP cyclohydrolase IA: Pnap_0912.
3) 2,5-Diaminopyrimidine nucleoside triphosphate <=> 2,5-Diamino-6-(5'-triphosphoryl-3',4'-trihydroxy-2'-oxopentyl)-amino-4-oxopyrimidine (R05048, EC 3.5.4.16). Catalysed by GTP cyclohydrolase IA: Pnap_0912.
4) 2,5-Diamino-6-(5'-triphosphoryl-3',4'-trihydroxy-2'-oxopentyl)-amino-4-oxopyrimidine => 7,8-Dihydroneopterin 3'-triphosphate. 7,8-Dihydroneopterin 3'-triphosphate + H2O <=> 2,5-Diamino-6-(5'-triphosphoryl-3',4'-trihydroxy-2'-oxopentyl)-amino-4-oxopyrimidine (R04639, EC 3.5.4.16). Catalysed by GTP cyclohydrolase IA: Pnap_0912.
5) 7,8-Dihydroneopterin 3'-triphosphate => Dihydroneopterin phosphate. 7,8-Dihydroneopterin 3'-triphosphate + H2O <=> Dihydroneopterin phosphate + Diphosphate (R04638, EC 3.6.1.67). Catalysed by dihydroneopterin triphosphate diphosphatase: Pnap_0910.
6) Dihydroneopterin phosphate => 7,8-Dihydroneopterin. Reaction R04621. No gene is listed for this step.
  Alternative to steps 5-6: 7,8-Dihydroneopterin 3'-triphosphate => 7,8-Dihydroneopterin. 7,8-Dihydroneopterin 3'-triphosphate + 3 H2O <=> 7,8-Dihydroneopterin + 3 Orthophosphate (R04620, EC 3.1.3.1). Catalysed by alkaline phosphatase D: Pnap_1209.
7) 7,8-Dihydroneopterin => 6-(Hydroxymethyl)-7,8-dihydropterin. 7,8-Dihydroneopterin <=> Glycolaldehyde + 6-(Hydroxymethyl)-7,8-dihydropterin (R03504, EC 4.1.2.25). Catalysed by 7,8-dihydroneopterin aldolase/epimerase/oxygenase: Pnap_0517.
8) 6-(Hydroxymethyl)-7,8-dihydropterin => 6-Hydroxymethyl-7,8-dihydropterin diphosphate. ATP + 6-(Hydroxymethyl)-7,8-dihydropterin <=> AMP + 6-Hydroxymethyl-7,8-dihydropterin diphosphate (R03503, EC 2.7.6.3). Catalysed by 2-amino-4-hydroxy-6-hydroxymethyldihydropteridine diphosphokinase: Pnap_2990.
9) From the product of step 7: 6-(Hydroxymethyl)-7,8-dihydropterin => Dihydropteroate. 6-(Hydroxymethyl)-7,8-dihydropterin + 4-Aminobenzoate <=> Dihydropteroate + H2O (R03066, EC 2.5.1.15). Catalysed by dihydropteroate synthase: Pnap_2610.
10) From the product of step 8: 6-Hydroxymethyl-7,8-dihydropterin diphosphate => Dihydropteroate. 6-Hydroxymethyl-7,8-dihydropterin diphosphate + 4-Aminobenzoate <=> Diphosphate + Dihydropteroate (R03067, EC 2.5.1.15). Catalysed by dihydropteroate synthase: Pnap_2610.
11) Dihydropteroate => Dihydrofolate. ATP + Dihydropteroate + L-Glutamate <=> ADP + Orthophosphate + Dihydrofolate (R02237, EC 6.3.2.12, 6.3.2.17). Catalysed by dihydrofolate synthase / folylpolyglutamate synthase: Pnap_1089.
12) Dihydrofolate <=> Tetrahydrofolate. Tetrahydrofolate + NAD+ <=> Dihydrofolate + NADH + H+ (R00936, EC 1.5.1.3). Catalysed by dihydrofolate reductase: Pnap_2773. Alternatively: Tetrahydrofolate + NADP+ <=> Dihydrofolate + NADPH + H+ (R00939, EC 1.5.1.3). Catalysed by dihydrofolate reductase: Pnap_2773.

## PreQ1 biosynthesis, GTP => 7-Aminomethyl-7-deazaguanine (module M00988, complete in this genome)
1) GTP => Formamidopyrimidine nucleoside triphosphate. Reaction R00428 (Pnap_0912), as in step 1 of module M00126.
2) Formamidopyrimidine nucleoside triphosphate => 2,5-Diaminopyrimidine nucleoside triphosphate. Reaction R05046 (Pnap_0912), as in step 2 of module M00126.
3) 2,5-Diaminopyrimidine nucleoside triphosphate => 2,5-Diamino-6-(5'-triphosphoryl-3',4'-trihydroxy-2'-oxopentyl)-amino-4-oxopyrimidine. Reaction R05048 (Pnap_0912), as in step 3 of module M00126.
4) 2,5-Diamino-6-(5'-triphosphoryl-3',4'-trihydroxy-2'-oxopentyl)-amino-4-oxopyrimidine => 7,8-Dihydroneopterin 3'-triphosphate. Reaction R04639 (Pnap_0912), as in step 4 of module M00126.
5) 7,8-Dihydroneopterin 3'-triphosphate => 6-Carboxy-5,6,7,8-tetrahydropterin. 7,8-Dihydroneopterin 3'-triphosphate + H2O <=> 6-Carboxy-5,6,7,8-tetrahydropterin + Acetaldehyde + Triphosphate (R09959, EC 4.1.2.50). Catalysed by 6-pyruvoyltetrahydropterin/6-carboxytetrahydropterin synthase: Pnap_1046.
6) 6-Carboxy-5,6,7,8-tetrahydropterin => 7-Carboxy-7-carbaguanine. 6-Carboxy-5,6,7,8-tetrahydropterin <=> 7-Carboxy-7-carbaguanine + Ammonia (R10002, EC 4.3.99.3). Catalysed by 7-carboxy-7-deazaguanine synthase: Pnap_1045.
7) 7-Carboxy-7-carbaguanine => 7-Cyano-7-carbaguanine. 2 ATP + Ammonia + 7-Carboxy-7-carbaguanine <=> 2 AMP + 2 Diphosphate + 7-Cyano-7-carbaguanine (R09978, EC 6.3.4.20). Catalysed by 7-cyano-7-deazaguanine synthase: Pnap_0636.
8) 7-Cyano-7-carbaguanine => 7-Aminomethyl-7-carbaguanine. 7-Aminomethyl-7-carbaguanine + 2 NADP+ <=> 7-Cyano-7-carbaguanine + 2 NADPH + 2 H+ (R07605, EC 1.7.1.13). Catalysed by 7-cyano-7-deazaguanine reductase: Pnap_3164.

## Molybdenum cofactor biosynthesis, GTP => molybdenum cofactor (module M00880, complete in this genome)
1) GTP => (8S)-3',8-Cyclo-7,8-dihydroguanosine 5'-triphosphate. GTP + S-Adenosyl-L-methionine + Reduced acceptor <=> (8S)-3',8-Cyclo-7,8-dihydroguanosine 5'-triphosphate + 5'-Deoxyadenosine + L-Methionine + Acceptor (R09394, EC 4.1.99.22). Catalysed by GTP 3',8-cyclase: Pnap_1689.
2) (8S)-3',8-Cyclo-7,8-dihydroguanosine 5'-triphosphate => Precursor Z. (8S)-3',8-Cyclo-7,8-dihydroguanosine 5'-triphosphate + H2O <=> Precursor Z + Diphosphate (R11372, EC 4.6.1.17). Catalysed by cyclic pyranopterin monophosphate synthase: Pnap_3920.
3) Precursor Z => Molybdopterin. Precursor Z + 2 Thiocarboxy-[sulfur-carrier protein] <=> Molybdopterin + 2 Sulfur-carrier protein (R09395, EC 2.8.1.12). Catalysed by molybdopterin synthase catalytic subunit: Pnap_2226.
4) Molybdopterin => Adenylated molybdopterin. ATP + Molybdopterin <=> Diphosphate + Adenylated molybdopterin (R09726, EC 2.7.7.75). Catalysed by molybdopterin adenylyltransferase: Pnap_1383.
5) Adenylated molybdopterin => Molybdoenzyme molybdenum cofactor. Adenylated molybdopterin + Molybdate <=> Molybdoenzyme molybdenum cofactor + AMP + H2O (R09735, EC 2.10.1.1). Catalysed by molybdopterin molybdotransferase: Pnap_1687, Pnap_2228.

## Further reactions
  GTP => 2,5-Diamino-6-(5-phospho-D-ribosylamino)pyrimidin-4(3H)-one. GTP + 4 H2O <=> Formate + 2,5-Diamino-6-(5-phospho-D-ribosylamino)pyrimidin-4(3H)-one + 2 Orthophosphate (R00425, EC 3.5.4.25). Catalysed by 3,4-dihydroxy 2-butanone 4-phosphate synthase / GTP cyclohydrolase II: Pnap_2917.
  7,8-Dihydroneopterin 3'-triphosphate => 6-Pyruvoyltetrahydropterin. 7,8-Dihydroneopterin 3'-triphosphate <=> 6-Pyruvoyltetrahydropterin + Triphosphate (R04286, EC 4.2.3.12). Catalysed by 6-pyruvoyltetrahydropterin/6-carboxytetrahydropterin synthase: Pnap_1046.
  7,8-Dihydroneopterin => 7,8-Dihydroxanthopterin. 7,8-Dihydroneopterin + Oxygen <=> 7,8-Dihydroxanthopterin + Formate + Glycolaldehyde (R11037, EC 1.13.11.81). Catalysed by 7,8-dihydroneopterin aldolase/epimerase/oxygenase: Pnap_0517.
  7,8-Dihydroneopterin <=> 7,8-Dihydromonapterin (R11073, EC 5.1.99.8). Catalysed by 7,8-dihydroneopterin aldolase/epimerase/oxygenase: Pnap_0517.
  Dihydrofolate <=> Folate. Dihydrofolate + NAD+ <=> Folate + NADH + H+ (R02235, EC 1.5.1.3). Catalysed by dihydrofolate reductase: Pnap_2773.
  Folate => Tetrahydrofolate. Tetrahydrofolate + 2 NAD+ <=> Folate + 2 NADH + 2 H+ (R00937, EC 1.5.1.3). Catalysed by dihydrofolate reductase: Pnap_2773.
  Tetrahydrofolate <=> THF-L-glutamate. ATP + Tetrahydrofolate + L-Glutamate <=> ADP + Orthophosphate + THF-L-glutamate (R00942, EC 6.3.2.17). Catalysed by dihydrofolate synthase / folylpolyglutamate synthase: Pnap_1089.
  Folate => Tetrahydrofolate. Tetrahydrofolate + 2 NADP+ <=> Folate + 2 NADPH + 2 H+ (R00940, EC 1.5.1.3). Catalysed by dihydrofolate reductase: Pnap_2773.
  Dihydrofolate <=> Folate. Dihydrofolate + NADP+ <=> Folate + NADPH + H+ (R02236, EC 1.5.1.3). Catalysed by dihydrofolate reductase: Pnap_2773.
  Tetrahydrobiopterin => 4a-Hydroxytetrahydrobiopterin. L-Phenylalanine + Tetrahydrobiopterin + Oxygen <=> L-Tyrosine + 4a-Hydroxytetrahydrobiopterin (R07211, EC 1.14.16.1). Catalysed by phenylalanine-4-hydroxylase: Pnap_1117.
  4a-Hydroxytetrahydrobiopterin => Dihydrobiopterin. 4a-Hydroxytetrahydrobiopterin <=> Dihydrobiopterin + H2O (R04734, EC 4.2.1.96). Catalysed by 4a-hydroxytetrahydrobiopterin dehydratase: Pnap_1468.
  7,8-Dihydrobiopterin => Tetrahydrobiopterin. Tetrahydrobiopterin + NADP+ <=> 7,8-Dihydrobiopterin + NADPH + H+ (R11765, EC 1.5.1.3). Catalysed by dihydrofolate reductase: Pnap_2773.
  Molybdoenzyme molybdenum cofactor => Guanylyl molybdenum cofactor. Molybdoenzyme molybdenum cofactor + GTP <=> Guanylyl molybdenum cofactor + Diphosphate (R11581, EC 2.7.7.77). Catalysed by molybdenum cofactor guanylyltransferase: Pnap_1688.
  Molybdoenzyme molybdenum cofactor => Cytidylyl molybdenum cofactor. Molybdoenzyme molybdenum cofactor + CTP <=> Cytidylyl molybdenum cofactor + Diphosphate (R11582, EC 2.7.7.76). Catalysed by molybdenum cofactor cytidylyltransferase: Pnap_2698.
  Chorismate => 4-Amino-4-deoxychorismate. Chorismate + L-Glutamine <=> 4-Amino-4-deoxychorismate + L-Glutamate (R01716, EC 2.6.1.85). Catalysed by para-aminobenzoate synthetase / 4-amino-4-deoxychorismate lyase: Pnap_0939.
  4-Amino-4-deoxychorismate => 4-Aminobenzoate. 4-Amino-4-deoxychorismate <=> 4-Aminobenzoate + Pyruvate (R05553, EC 4.1.3.38). Catalysed by para-aminobenzoate synthetase / 4-amino-4-deoxychorismate lyase: Pnap_0939.
  THF-polyglutamate <=> THF-polyglutamate. ATP + THF-polyglutamate(n) + L-Glutamate <=> ADP + Orthophosphate + THF-polyglutamate(n+1) (R04241, EC 6.3.2.17). Catalysed by dihydrofolate synthase / folylpolyglutamate synthase: Pnap_1089.

## Modules complete in this genome
  Tetrahydrofolate biosynthesis, GTP => THF (M00126)
  Molybdenum cofactor biosynthesis, GTP => molybdenum cofactor (M00880)
  PreQ1 biosynthesis, GTP => 7-Aminomethyl-7-deazaguanine (M00988)
